Pathway: Propanoate metabolism - Sphingobacterium daejeonense
KEGG pathway sdj00640
Organism: Sphingobacterium daejeonense (Prokaryotes > Bacteria > Bacteroidota > Sphingobacterium)
Genes are placed on KEGG's reference pathway by orthology. The organism may not use every step.
Class: Metabolism > Carbohydrate metabolism

Reactions:
* Propenoyl-CoA <=> 3-Hydroxypropionyl-CoA. 3-Hydroxypropionyl-CoA <=> Propenoyl-CoA + H2O (R03045, EC 4.2.1.17). Catalysed by 3-hydroxyacyl-CoA dehydrogenase / enoyl-CoA hydratase / 3-hydroxybutyryl-CoA epimerase: fadB_1 (NCTC13534_01526).
* Oxaloacetate + Propanoyl-CoA <=> 2-Methylcitrate. 2-Methylcitrate + CoA <=> Propanoyl-CoA + Oxaloacetate + H2O (R00931, EC 2.3.3.5). Catalysed by 2-methylcitrate synthase: prpC (NCTC13534_01529).
* 2-Methylcitrate => (Z)-But-2-ene-1,2,3-tricarboxylate. 2-Methylcitrate <=> (Z)-But-2-ene-1,2,3-tricarboxylate + H2O (R04424, EC 4.2.1.79). Catalysed by 2-methylcitrate dehydratase: prpD (NCTC13534_01528).
* (Z)-But-2-ene-1,2,3-tricarboxylate <=> (2S,3R)-3-Hydroxybutane-1,2,3-tricarboxylate. (2S,3R)-3-Hydroxybutane-1,2,3-tricarboxylate <=> (Z)-But-2-ene-1,2,3-tricarboxylate + H2O (R04425, EC 4.2.1.99). Catalysed by aconitate hydratase 2 / 2-methylisocitrate dehydratase: acnB (NCTC13534_01414).
* (2S,3R)-3-Hydroxybutane-1,2,3-tricarboxylate <=> Succinate. (2S,3R)-3-Hydroxybutane-1,2,3-tricarboxylate <=> Pyruvate + Succinate (R00409, EC 4.1.3.30). Catalysed by methylisocitrate lyase: prpB (NCTC13534_01530).
* Propanoyl-CoA <=> Propionyladenylate. Propionyladenylate + CoA <=> AMP + Propanoyl-CoA (R00926, EC 6.2.1.1). Catalysed by acetyl-CoA synthetase: acsA (NCTC13534_00607).
* Propionyladenylate <=> Propanoate. ATP + Propanoate <=> Diphosphate + Propionyladenylate (R01354, EC 6.2.1.1). Catalysed by acetyl-CoA synthetase: acsA.
* Enzyme N6-(dihydrolipoyl)lysine => Enzyme N6-(lipoyl)lysine. Enzyme N6-(dihydrolipoyl)lysine + NAD+ <=> Enzyme N6-(lipoyl)lysine + NADH + H+ (R07618, EC 1.8.1.4). Catalysed by dihydrolipoyl dehydrogenase: lpd (NCTC13534_00708), NCTC13534_00712.
* Acetyl-CoA => Malonyl-CoA. ATP + Acetyl-CoA + HCO3- <=> ADP + Orthophosphate + Malonyl-CoA (R00742, EC 6.4.1.2). Catalysed by acetyl-CoA carboxylase, biotin carboxylase subunit: accC (NCTC13534_00797); acetyl-CoA carboxylase carboxyl transferase subunit alpha: accA (NCTC13534_02776); acetyl-CoA carboxylase carboxyl transferase subunit beta: accD (NCTC13534_00574).
* Succinate <=> Succinyl-CoA. ATP + Succinate + CoA <=> ADP + Orthophosphate + Succinyl-CoA (R00405, EC 6.2.1.5). Catalysed by succinyl-CoA synthetase alpha subunit: sucD (NCTC13534_04470); succinyl-CoA synthetase beta subunit: sucC_2 (NCTC13534_04701).
* Glycerone phosphate => Methylglyoxal. Glycerone phosphate <=> Methylglyoxal + Orthophosphate (R01016, EC 4.2.3.3). Catalysed by methylglyoxal synthase: mgsA (NCTC13534_02783).

Modules complete in this genome:
* Methylcitrate cycle (M00982)
